glycerol degradation I

Organism: Dokdonia sp. MED134
Source: GCF_000152925Cyc (gene list; steps from MetaCyc) (computationally predicted pathway/genome database)

Identifier: PWY-4261
Pathway class: Fatty Acid and Lipid Degradation; Glycerol Degradation
Part of: glycerol and glycerophosphodiester degradation
Linked pathways: glycerone phosphate -> gluconeogenesis I -> Glycolysis
Expected taxonomic range: Archaea; Bacteria; Viridiplantae; Fungi

Reaction steps:
1. glycerol [out] => glycerol [in] (TRANS-RXN-131; location: inner membrane (sensu Gram-negative Bacteria))
2. glycerol + ATP => H+ + sn-glycerol 3-phosphate + ADP (EC 2.7.1.30; GLYCEROL-KIN-RXN)
3. an electron-transfer quinone + sn-glycerol 3-phosphate [in] => an electron-transfer quinol + glycerone phosphate [in] (EC 1.1.5.3; RXN-15745; location: inner membrane (sensu Gram-negative Bacteria))

Genes (1): MED134_RS11865
